Organism: Petunia axillaris
Source: MapMan bin assignment (PLAZA 5.0)

Genes assigned to this bin (7):
Peaxi162Scf00106g00224, Peaxi162Scf00095g00121, Peaxi162Scf00016g00945, Peaxi162Scf00753g00063, Peaxi162Scf00570g00045, Peaxi162Scf00209g00126, Peaxi162Scf00016g00911

MapMan bin: Phytohormone action > cytokinin > biosynthesis > adenylate isopentenyltransferase
Identifier: 11.4.1.1
Parent bin: Phytohormone action > cytokinin > biosynthesis
